A KEGG organism pathway
Organism: Blautia liquoris (Prokaryotes > Bacteria > Clostridia > Blautia)
The steps and any description are KEGG's general ones. This genome's genes are matched to them by orthology.
Only part of this genome's gene assignments is listed here.

## Genes
  ligA (INP51_09490): NAD-dependent DNA ligase LigA [K01972; EC 6.5.1.2]
  dnaB (INP51_04195): replicative DNA helicase [K02314; EC 5.6.2.3]
  polA (INP51_05755): DNA polymerase I [K02335; EC 2.7.7.7]
  INP51_15390: DNA polymerase III subunit alpha [K02337; EC 2.7.7.7]
  INP51_00010: DNA polymerase III subunit beta [K02338; EC 2.7.7.7]
  holA (INP51_03680): DNA polymerase III subunit delta [K02340; EC 2.7.7.7]
  INP51_00250: DNA polymerase III subunit delta [K02341; EC 2.7.7.7]
  dnaX (INP51_13445): DNA polymerase III subunit gamma/tau [K02343; EC 2.7.7.7]
  INP51_04180: single-stranded DNA-binding protein [K03111]
  rnhA (INP51_06040): ribonuclease HI [K03469; EC 3.1.26.4]
  INP51_13475: PolC-type DNA polymerase III [K03763; EC 2.7.7.7]

Name of this pathway: DNA replication - Blautia liquoris
KEGG pathway bliq03030
Class: Genetic Information Processing > Replication and repair
